5-phospho-alpha-D-ribose 1-diphosphate biosynthesis in Mycolicibacterium austroafricanum

Class: Metabolic intermediate biosynthesis. Proteins placed by automatic annotation (unreviewed entries).

Sub-pathway: 5-phospho-alpha-D-ribose 1-diphosphate from D-ribose 5-phosphate (route I)
Step 1 of 1: ribose-phosphate diphosphokinase (EC 2.7.6.1). Genes: prs (AELLOGFF_01702, A0A5S9R8U2)
  D-ribose 5-phosphate + ATP = 5-phospho-alpha-D-ribose 1-diphosphate + AMP + H(+) [RHEA:15609]
